EMBL GEMs Anaerosphaera aminiphila DSM 21120, a genome-scale metabolic model of Anaerosphaera aminiphila DSM 21120: subsystems with one or two reactions
The model file names no subsystems; reactions are grouped by the subsystem or pathway that their identifiers have in BiGG, VMH, KEGG or MetaCyc, so a group may be only a fragment of its pathway.

- H2O + 3'-cmp => Cytidine + Phosphate in the cytosol. 3  nucleotidase  3  cMP (EC 3.1.3.6), encoded by WP_073185391.1.
- ATP + 2-(Formamido)-N1-(5-phospho-D-ribosyl)acetamidine => ADP + 5-amino-1-(5-phospho-D-ribosyl)imidazole + H+ + Phosphate in the cytosol. Phosphoribosylaminoimidazole synthetase (EC 6.3.3.1), encoded by WP_073184349.1.
Subsystem: Nucleotides and nucleic acids

- Succinyl-CoA + 3-Oxoadipate => 3-Oxoadipyl-CoA + Succinate in the cytosol. 3-oxoadipate CoA-transferase (EC 2.8.3.6), no gene assigned.
Subsystem: Aromatic Compounds Degradation, B Ketoadipate pathway

- CoA + 3-Oxoadipyl-CoA => Acetyl-CoA + Succinyl-CoA in the cytosol. 3-oxoadipyl-CoA thiolase (EC 2.3.1.174), encoded by WP_073185778.1.
Subsystem: Benzoate degradation

- 3-Oxoadipate [extracellular space] <=> 3-Oxoadipate [periplasm]. 3OXOADPt LPAREN ex RPAREN, no gene assigned.
- Adenosine [extracellular space] <=> Adenosine [periplasm]. Adenosine transport via diffusion (extracellular to periplasm), no gene assigned.
Subsystem: Transport, Outer Membrane

- N-Acetyl-D-glucosamine 6-phosphate <=> N-Acetyl-D-glucosamine 1-phosphate in the cytosol. Phosphoacetylglucosamine mutase (EC 5.4.2.3), no gene assigned.
Subsystem: Aminosugars metabolism

- Crotonoyl-CoA + H+ + NADH => Butanoyl-CoA + NAD+ in the cytosol. Acyl-CoA dehydrogenase (butanoyl-CoA) (EC 1.3.99.2), encoded by WP_073183397.1 or WP_073184079.1.
- H+ + Trans-Hex-2-enoyl-CoA + NADH => Hexanoyl-CoA (n-C6:0CoA) + NAD+ in the cytosol. Acyl-CoA dehydrogenase (hexanoyl-CoA) (EC 1.3.1.44), encoded by WP_073183397.1 or WP_073184079.1.
Subsystem: Fatty Acid Degradation

- DAMP + DATP <=> 2 DADP in the cytosol. Adenylate kinase (d form), encoded by WP_073183771.1.
Subsystem: Nucleotides

- 5-amino-1-(5-phospho-D-ribosyl)imidazole + 2 H+ => 4-Amino-5-hydroxymethyl-2-methylpyrimidine + Glycolaldehyde + Phosphate in the cytosol. 4 amino 5 hydroxymethyl 2 methylpyrimidine synthetase, no gene assigned.
- H2O + Thiamin => 4-Amino-5-hydroxymethyl-2-methylpyrimidine + 4-Methyl-5-(2-hydroxyethyl)-thiazole + H+ in the cytosol. Thiaminase (EC 3.5.99.2), no gene assigned.
Subsystem: Thiamine metabolism

- 5-amino-1-(5-phospho-D-ribosyl)imidazole + CO2 <=> 5-amino-1-(5-phospho-D-ribosyl)imidazole-4-carboxylate + H+ in the cytosol. Phosphoribosylaminoimidazole carboxylase (EC 4.1.1.21), no gene assigned.
Subsystem: IMP Biosynthesis

- H2O + NAD+ + Indole 3 acetaldehyde => 2 H+ + NADH + Indole 3 acetate in the cytosol. Aldehyde dehydrogenase (indole-3-acetaldehyde, NAD) (EC 1.2.1.3), encoded by WP_073185063.1.
Subsystem: Tryptophan metabolism

- Ornithine [cytosol] + L-Arginine [extracellular space] <=> L-Arginine [cytosol] + Ornithine [extracellular space]. Arginine/ornithine antiporter, encoded by WP_073183269.1.
Subsystem: ARG transport

- ATP + CoA + 4 H+ + Benzoate => AMP + Diphosphate + Benzoyl-CoA in the cytosol. Benzoate CoA ligase (EC 6.2.1.25), no gene assigned.
- CoA + 4 H+ + O-Succinylbenzoyl-CoA <=> Succinyl-CoA + Benzoyl-CoA in the cytosol. Benzoylsuccinyl-CoA thiolase, no gene assigned.
Subsystem: Aromatic Compound degradation

- Betaine aldehyde + H2O + NAD+ => Glycine betaine + 2 H+ + NADH in the cytosol. Betaine-aldehyde dehydrogenase (EC 1.2.1.8), no gene assigned.
Subsystem: Glycine, serine and threonine metabolism

- Choline + NAD+ => Betaine aldehyde + H+ + NADH in the cytosol. Choline dehydrogenase (EC 1.1.1.1), encoded by WP_073182655.1.
Subsystem: Other Amino Acid Metabolism

- H2O + Choline sulfate => Choline + H+ + Sulfate in the cytosol. CHOLINE-SULFATASE-RXN (EC 3.1.6.6), no gene assigned.
Subsystem: Alternate Carbon and Nitrogen source, Amines and Polyamines Metabolism

- Dihydroneopterin => Glycolaldehyde + 2 Amino 4 hydroxy 6 hydroxymethyl 7 8 dihydropteridine in the cytosol. Dihydroneopterin aldolase, encoded by WP_083529018.1.
Subsystem: Folate biosynthesis

- O2 + Butanesulfonate + Flavin mononucleotide reduced => Butanal + FMN + H+ + H2O + Sulfite in the cytosol. FMN dependent monooxygenase  butanesulfonate, no gene assigned.
Subsystem: Phosphate and sulfur

- FMN + H+ + NADPH => NADP+ + Flavin mononucleotide reduced in the cytosol. FMN reductase  NADPH dependent, encoded by WP_073183564.1.
Subsystem: Membrane bioenergetics

- Alpha-D-Galactose 1-phosphate + H+ + UTP <=> Diphosphate + UDPgalactose in the cytosol. Galactose 1 phosphate uridylyltransferase (EC 2.7.7.64), no gene assigned.
Subsystem: Galactose metabolism

- D-Glyceraldehyde + H2O + NAD+ => (R)-Glycerate + 2 H+ + NADH in the cytosol. D-Glyceraldehyde dehydrogenase (EC 1.2.1.3), encoded by WP_073185063.1.
Subsystem: Glycerolipid metabolism

- ATP + (R)-Glycerate => 3-Phospho-D-glycerate + ADP + H+ in the cytosol. Glycerate kinase (EC 2.7.1.31), no gene assigned.
Subsystem: Glyoxylate Metabolism

- Glycolate + O2 => Glyoxylate + Hydrogen peroxide in the cytosol. Glycolate oxidase (EC 1.1.3.15), no gene assigned.
- Glyoxylate + L-Serine <=> Glycine + Hydroxypyruvate in the cytosol. Serine-glyoxilate aminotransferase (EC 2.6.1.45), no gene assigned.
Subsystem: Glyoxylate and dicarboxylate metabolism

- H2O + (R)-S-Lactoylglutathione => Reduced glutathione + H+ + D-Lactate in the cytosol. Hydroxyacylglutathione hydrolase (EC 3.1.2.6), encoded by WP_073185665.1.
- Dihydroxyacetone phosphate => Methylglyoxal + Phosphate in the cytosol. Methylglyoxal synthase (EC 4.2.3.3), encoded by WP_083529146.1 (can also be spontaneous).
Subsystem: Methylglyoxal Metabolism

- (R)-S-Lactoylglutathione <=> Reduced glutathione + Methylglyoxal in the cytosol. Glyoxalase I; Ni-dependent (EC 4.4.1.5), no gene assigned.
Subsystem: Calvin cycle/Pentose phosphate pathway

- 2 H+ + NADH + Hydroxylamine => H2O + NAD+ + Ammonium in the cytosol. Hydroxylamine reductase (EC 1.7.99.1), encoded by WP_073184967.1.
Subsystem: Nitrite metabolism

- Hydroxymethylglutaryl CoA => Acetoacetate + Acetyl-CoA in the cytosol. Hydroxymethylglutaryl-CoA lyase (EC 4.1.3.4), encoded by WP_073182669.1.
Subsystem: Terpenoid backbone biosynthesis

- Myo-Inositol + NAD+ => H+ + NADH + 2-Inosose in the cytosol. Inositol 2-dehydrogenase (EC 1.1.1.18), encoded by WP_073182665.1.
- Acetoacetate + Succinyl-CoA => Acetoacetyl-CoA + Succinate in the cytosol. 3-oxoacid CoA-transferase (Succinyl-CoA: acetoacetate) (EC 2.8.3.5), encoded by WP_073183970.1.
Subsystem: Central Metabolism

- H+ + Nicotinate + 5-Phospho-alpha-D-ribose 1-diphosphate => Nicotinate D-ribonucleotide + Diphosphate in the cytosol. NAPRTase (EC 2.4.2.11), encoded by WP_073183606.1.
Subsystem: Nicotinate and nicotinamide metabolism

- ATP + IDP => ADP + ITP in the cytosol. Nucleoside diphosphate kinase  ATPIDP (EC 2.7.4.6), no gene assigned.
Subsystem: Purine metabolism

- ATP + H2O => ADP + H+ + Phosphate in the cytosol. Nucleoside-triphosphatase (ATP) (EC 3.6.4.9), encoded by WP_073183089.1 or WP_073184174.1 or WP_073184227.1 or WP_073184931.1 or WP_083529020.1.
- ATP + H2O => ADP + H+ + Phosphate in the cytosol. ATP maintenance requirement (EC 3.6.1.15, 3.6.1.3, 3.6.1.5), spontaneous (no gene).
Subsystem: Biomass and maintenance functions

- 5 H+ + Nitrite + 2 Ferredoxin (reduced form 4:2) => H2O + 2 Ferredoxin (oxidized form 4:2) + Hydroxylamine in the cytosol. Nitrite Reductase (hydroxylamine forming), no gene assigned.
Subsystem: Nitrate Reduction Pathway

- H2O + 3'-Phosphoadenylyl sulfate => 2 H+ + Adenosine 3',5'-bisphosphate + Sulfate in the cytosol. PAPSSH (EC 3.6.2.2), no gene assigned.
Subsystem: Sulfur metabolism

- ATP + Bicarbonate + Pyruvate => ADP + H+ + Oxaloacetate + Phosphate in the cytosol. Pyruvate carboxylase (EC 6.4.1.1), encoded by WP_073183398.1.
Subsystem: TCA cycle

- H+ + L-Phenylalanine => CO2 + Phenethylamine in the cytosol. L-Phenylalanine carboxy-lyase (EC 4.1.1.53), no gene assigned.
- H2O + O2 + Phenethylamine => Hydrogen peroxide + Ammonium + Phenylacetaldehyde in the cytosol. Phenethylamine oxidase (EC 1.4.3.6), no gene assigned.
Subsystem: Phenylalanine metabolism

- ATP + Bicarbonate + Propanoyl-CoA => ADP + H+ + (S)-Methylmalonyl-CoA + Phosphate in the cytosol. Propionyl-CoA carboxylase (EC 6.4.1.3), encoded by WP_073185407.1.
Subsystem: Propanoate metabolism

- NADH + 2 Rubredoxin oxidized => H+ + NAD+ + 2 Rubredoxin reduced in the cytosol. Rubredoxin oxidoreductase, encoded by (WP_073183309.1 and WP_073185087.1) or (WP_073183309.1 and WP_073185762.1).
- 4 H+ + O2 + 4 Rubredoxin reduced => 2 H2O + 4 Rubredoxin oxidized in the cytosol. Rubredoxin oxygen reductase, encoded by (WP_073183474.1 and WP_073185087.1) or (WP_073183474.1 and WP_073185762.1).
Subsystem: Energy Metabolism

- ATP [cytosol] + H2O [cytosol] + Succinate [extracellular space] => ADP [cytosol] + H+ [cytosol] + Phosphate [cytosol] + Succinate [cytosol]. Succinate transport via ABC system, encoded by WP_073183755.1.
Subsystem: SUCC transport

- ATP [cytosol] + H2O [cytosol] + L-Threonine [extracellular space] => ADP [cytosol] + H+ [cytosol] + Phosphate [cytosol] + L-Threonine [cytosol]. L-threonine transport via ABC system, encoded by WP_073184952.1 and WP_073184954.1 and WP_073184956.1 and WP_073184958.1 and WP_073184960.1.
Subsystem: ATP-driven transport

- L-Threonine => Acetaldehyde + Glycine in the cytosol. Threonine aldolase (EC 4.1.2.5), encoded by WP_073183293.1 or WP_073184758.1.
Subsystem: Glycine, serine, alanine, and threonine metabolism

- H2O + UDP-N-acetyl-D-glucosamine => N-Acetyl-D-mannosamine + H+ + UDP in the cytosol. UDP-N-acetyl-D-glucosamine 2-epimerase (Hydrolysis) (EC 5.1.3.7), encoded by WP_073185780.1.
Subsystem: Aminosugar metabolism